Malonyl-CoA biosynthesis in Gymnopilus dilepis

Class: Lipid metabolism. Proteins placed by automatic annotation (unreviewed entries).

Sub-pathway: malonyl-CoA from acetyl-CoA
Step 1 of 1: biotin carboxylase (EC 6.3.4.14); acetyl-CoA carboxylase (EC 6.4.1.2). Genes: CVT26_008038 (A0A409YJL2)
  N(6)-biotinyl-L-lysyl-[protein] + hydrogencarbonate + ATP = N(6)-carboxybiotinyl-L-lysyl-[protein] + ADP + phosphate + H(+) [RHEA:13501]
  hydrogencarbonate + acetyl-CoA + ATP = malonyl-CoA + ADP + phosphate + H(+) [RHEA:11308]
